GMP biosynthesis in Sphingorhabdus pulchriflava

Class: Purine metabolism. Proteins placed by automatic annotation (unreviewed entries).

Sub-pathway: GMP from XMP (L-Gln route)
Step 1 of 1: GMP synthase (glutamine-hydrolyzing) (EC 6.3.5.2). Genes: guaA (DXH95_14990, A0A371B210)
  XMP + L-glutamine + ATP + H2O = GMP + L-glutamate + AMP + diphosphate + 2 H(+) [RHEA:11680]
